Organism: Caulobacter zeae. Proteins placed by automatic annotation (unreviewed entries).

Member: 4-hydroxybenzoate polyprenyltransferase (EC 2.5.1.39). Genes: ubiA (SGCZBJ_05225, A0A2N5DNX4)
  all-trans-octaprenyl diphosphate + 4-hydroxybenzoate = 4-hydroxy-3-(all-trans-octaprenyl)benzoate + diphosphate [RHEA:27782]
Member: 2-methoxy-6-polyprenyl-1,4-benzoquinol methylase (EC 2.1.1.201); demethylmenaquinone methyltransferase (EC 2.1.1.163). Genes: ubiE (SGCZBJ_24005, A0A2N5CY40)
  a 2-methoxy-6-(all-trans-polyprenyl)benzene-1,4-diol + S-adenosyl-L-methionine = a 5-methoxy-2-methyl-3-(all-trans-polyprenyl)benzene-1,4-diol + S-adenosyl-L-homocysteine + H(+) [RHEA:28286]
  a 2-demethylmenaquinol + S-adenosyl-L-methionine = a menaquinol + S-adenosyl-L-homocysteine + H(+) [RHEA:42640]
Member: 3-demethylubiquinol 3-O-methyltransferase (EC 2.1.1.64); 2-polyprenyl-6-hydroxyphenol methylase (EC 2.1.1.222). Genes: ubiG (SGCZBJ_12085, A0A2N5DFZ2)
  a 3-demethylubiquinol + S-adenosyl-L-methionine = a ubiquinol + S-adenosyl-L-homocysteine + H(+) [RHEA:44380]
  a 3-(all-trans-polyprenyl)benzene-1,2-diol + S-adenosyl-L-methionine = a 2-methoxy-6-(all-trans-polyprenyl)phenol + S-adenosyl-L-homocysteine + H(+) [RHEA:31411]
Member: 3-demethoxyubiquinol 3-hydroxylase (EC 1.14.99.60). Genes: coq7 (SGCZBJ_19010, A0A2N5D7Y2)
  a 5-methoxy-2-methyl-3-(all-trans-polyprenyl)benzene-1,4-diol + AH2 + O2 = a 3-demethylubiquinol + A + H2O [RHEA:50908]
Other members. Genes: ubiB (SGCZBJ_24015, A0A2N5CY51), SGCZBJ_02205 (A0A2N5DR85)

Pathway: ubiquinone biosynthesis (cofactor biosynthesis) in Caulobacter zeae.
